MapMan bin: Protein modification > phosphorylation > protein serine/threonine phosphatase superfamily > PPP Fe-Zn-dependent phosphatase families > PP2A-class  phosphatase complexes > catalytic component C
Species: Lolium perenne
Database: MapMan bin assignment (PLAZA 5.0)
Identifier: 18.4.25.1.2.5
Parent bin: Protein modification > phosphorylation > protein serine/threonine phosphatase superfamily > PPP Fe-Zn-dependent phosphatase families > PP2A-class  phosphatase complexes

Genes assigned to this bin (5):
- V3.Lp_chr2_0G10530
- V3.Lp_chr4_0G25658
- V3.Lp_chr4_0G3322
- V3.Lp_chr6_0G6862
- V3.Lp_chr7_0.1G9244
